# Arl5b
Organism: Mus musculus (translated from human by orthology)
Evidence: text mining, prediction, high-throughput screens or automatic expansion of pathway diagrams; not curated as such by hand
Identifier: Q9D4P0
Protein name: ADP-ribosylation factor-like protein 5B

Text-mined or predicted regulation:
- E2f4 (Transcription factor E2F4) regulates transcription of Arl5b [HTRIdb, PAZAR, DoRothEA confidence D; PMID 17531812]
- Transcription factors without a cited paper, each regulates transcription of Arl5b: Cebpa, Ctcf, E2f1, Foxa1, Gata3, Hnf4a, Prdm14, Stat1, Tfap2c, Tp53 [PAZAR, DoRothEA confidence D]; Ets1 [JASPAR, PAZAR, DoRothEA confidence C]